D-Amino acid metabolism - Anabaenopsis elenkinii
KEGG pathway aee00470
Organism: Anabaenopsis elenkinii (Prokaryotes > Bacteria > Cyanobacteriota > Anabaenopsis)
The steps and any description are KEGG's general ones. This genome's genes are matched to them by orthology.
Class: Metabolism > Metabolism of other amino acids

## Reactions
  L-Alanine <=> D-Alanine (R00401, EC 5.1.1.1). Catalysed by alanine racemase: IM676_16280.
  D-Alanine => D-Alanyl-D-alanine. ATP + 2 D-Alanine <=> ADP + Orthophosphate + D-Alanyl-D-alanine (R01150, EC 6.3.2.4). Catalysed by D-alanine-D-alanine ligase: IM676_03900.
  D-Glutamine => D-Glutamate. D-Glutamine + H2O <=> D-Glutamate + Ammonia (R01579, EC 3.5.1.2). Catalysed by glutaminase: glsA (IM676_14010); phosphoribosylformylglycinamidine synthase subunit PurQ / glutaminase: purQ (IM676_06680).
  D-Glutamate => UDP-N-acetylmuramoyl-L-alanyl-D-glutamate. ATP + UDP-N-acetylmuramoyl-L-alanine + D-Glutamate <=> ADP + Orthophosphate + UDP-N-acetylmuramoyl-L-alanyl-D-glutamate (R02783, EC 6.3.2.9). Catalysed by UDP-N-acetylmuramoylalanine--D-glutamate ligase: IM676_14700.
  D-Glutamate => N-Acetyl-D-glutamate. D-Glutamate + Acetyl-CoA <=> N-Acetyl-D-glutamate + CoA (R13096, EC 2.3.1.-). Catalysed by D-glutamate N-acetyltransferase: IM676_00560.
  N-Acetyl-D-glutamate <=> N-Acetyl-L-glutamate (R13097, EC 5.1.1.25). Catalysed by L-Ala-D/L-Glu epimerase / N-acetyl-D-glutamate racemase: IM676_00570.
  L-Glutamate <=> D-Glutamate (R00260, EC 5.1.1.3). Catalysed by glutamate racemase: IM676_16135.
  LL-2,6-Diaminoheptanedioate <=> meso-2,6-Diaminoheptanedioate (R02735, EC 5.1.1.7). Catalysed by diaminopimelate epimerase: IM676_13215.
  meso-2,6-Diaminoheptanedioate => L-Lysine. meso-2,6-Diaminoheptanedioate <=> L-Lysine + CO2 (R00451, EC 4.1.1.20). Catalysed by diaminopimelate decarboxylase: lysA (IM676_15525).
